Organism: Letharia columbiana. Proteins placed by automatic annotation (unreviewed entries).

Member: diacylglycerol O-acyltransferase (EC 2.3.1.20). Genes: HO173_012673 (A0A8H6FF18)
  an acyl-CoA + a 1,2-diacyl-sn-glycerol = a triacyl-sn-glycerol + CoA [RHEA:10868]

Pathway: triacylglycerol biosynthesis (glycerolipid metabolism) in Letharia columbiana.
